UMP biosynthesis via salvage pathway in Thermaerobacillus caldiproteolyticus

Class: Pyrimidine metabolism. Proteins placed by automatic annotation (unreviewed entries).

Sub-pathway: UMP from uracil
Step 1 of 1: uracil phosphoribosyltransferase (EC 2.4.2.9). Genes: upp (HNR31_001243, A0A7V9Z5K7)
  UMP + diphosphate = 5-phospho-alpha-D-ribose 1-diphosphate + uracil [RHEA:13017]

Sub-pathway: UMP from uridine
Step 1 of 1: uridine/cytidine kinase (EC 2.7.1.48). Genes: udk (HNR31_000340, A0A7V9Z3V5)
  uridine + ATP = UMP + ADP + H(+) [RHEA:16825]
  cytidine + ATP = CMP + ADP + H(+) [RHEA:24674]
